Hydrogen sulfide biosynthesis in Rubripirellula amarantea

Class: Sulfur metabolism. Proteins placed by automatic annotation (unreviewed entries).

Sub-pathway: sulfite from sulfate
Step 1 of 3: sulfate adenylyltransferase (EC 2.7.7.4); adenylyl-sulfate kinase (EC 2.7.1.25). Genes: cysNC (Pla22_42720, A0A5C5WEM5)
  sulfate + ATP + H(+) = adenosine 5'-phosphosulfate + diphosphate [RHEA:18133]
  adenosine 5'-phosphosulfate + ATP = 3'-phosphoadenylyl sulfate + ADP + H(+) [RHEA:24152]
Step 2 of 3: adenylyl-sulfate kinase (EC 2.7.1.25). Genes: cysC (Pla22_30740, A0A5C5WKE0)
  adenosine 5'-phosphosulfate + ATP = 3'-phosphoadenylyl sulfate + ADP + H(+) [RHEA:24152]
